MapMan bin: Cell cycle organisation > mitosis and meiosis > sister chromatid separation > cohesin loading > SCC2-SCC4 adherin complex
Species: Dioscorea dumetorum
Database: MapMan bin assignment (PLAZA 5.0)
Identifier: 13.3.4.2.1
Parent bin: Cell cycle organisation > mitosis and meiosis > sister chromatid separation > cohesin loading
Child terms with annotated genes: Cell cycle organisation > mitosis and meiosis > sister chromatid separation > cohesin loading > SCC2-SCC4 adherin complex > adherin (SCC2) (3); Cell cycle organisation > mitosis and meiosis > sister chromatid separation > cohesin loading > SCC2-SCC4 adherin complex > adherin (SCC4) (1)

Cell cycle organisation > mitosis and meiosis > sister chromatid separation > cohesin loading > SCC2-SCC4 adherin complex > adherin (SCC2) (3):
- DDU884G0009
- DDU890G0005
- DDU386G0015

Cell cycle organisation > mitosis and meiosis > sister chromatid separation > cohesin loading > SCC2-SCC4 adherin complex > adherin (SCC4) (1):
DDU556G0099
